Pathway: Lysine biosynthesis - Dolosigranulum pigrum
KEGG pathway dpm00300
Organism: Dolosigranulum pigrum (Prokaryotes > Bacteria > Bacilli > Dolosigranulum)
Genes are placed on KEGG's reference pathway by orthology. The organism may not use every step.
Class: Metabolism > Amino acid metabolism

## Reactions
- N-Acetyl-L-2-amino-6-oxopimelate => N6-Acetyl-LL-2,6-diaminoheptanedioate. N6-Acetyl-LL-2,6-diaminoheptanedioate + 2-Oxoglutarate <=> N-Acetyl-L-2-amino-6-oxopimelate + L-Glutamate (R04467, EC 2.6.1.-). Catalysed by aminotransferase: FNV33_06550.
- N-Succinyl-LL-2,6-diaminoheptanedioate => LL-2,6-Diaminoheptanedioate. N-Succinyl-LL-2,6-diaminoheptanedioate + H2O <=> Succinate + LL-2,6-Diaminoheptanedioate (R02734, EC 3.5.1.18). Catalysed by succinyl-diaminopimelate desuccinylase: FNV33_01475, FNV33_02090.
- UDP-N-acetylmuramoyl-L-alanyl-gamma-D-glutamyl-meso-2,6-diaminopimelate => UDP-N-acetylmuramoyl-L-alanyl-D-glutamyl-6-carboxy-L-lysyl-D-alanyl-D-alanine. ATP + UDP-N-acetylmuramoyl-L-alanyl-gamma-D-glutamyl-meso-2,6-diaminopimelate + D-Alanyl-D-alanine <=> ADP + Orthophosphate + UDP-N-acetylmuramoyl-L-alanyl-D-glutamyl-6-carboxy-L-lysyl-D-alanyl-D-alanine (R04617, EC 6.3.2.10). Catalysed by UDP-N-acetylmuramoyl-tripeptide--D-alanyl-D-alanine ligase: FNV33_02330.
